Tetrahydrobiopterin biosynthesis in Channa argus

Class: Cofactor biosynthesis. Proteins placed by automatic annotation (unreviewed entries).

Sub-pathway: tetrahydrobiopterin from 7,8-dihydroneopterin triphosphate
Step 1 of 3: 6-pyruvoyltetrahydropterin synthase (EC 4.2.3.12). Genes: EXN66_Car020447 (A0A6G1QQL2)
  7,8-dihydroneopterin 3'-triphosphate = 6-pyruvoyl-5,6,7,8-tetrahydropterin + triphosphate + H(+) [RHEA:22048]
